Organism: Chara braunii
Source: MapMan bin assignment (PLAZA 5.0)

Ferrochelatase (1):
CBR_g28825

Oxygenase (1):
CBR_g29740

Phytochromobilin synthase (1):
CBR_g29537

MapMan bin: Coenzyme metabolism > tetrapyrrol biosynthesis > heme biosynthesis and modification
Identifier: 7.12.5
Parent bin: Coenzyme metabolism > tetrapyrrol biosynthesis
Child terms with annotated genes: Coenzyme metabolism > tetrapyrrol biosynthesis > heme biosynthesis and modification > ferrochelatase (1); Coenzyme metabolism > tetrapyrrol biosynthesis > heme biosynthesis and modification > heme oxygenase (1); Coenzyme metabolism > tetrapyrrol biosynthesis > heme biosynthesis and modification > phytochromobilin synthase (1)
